Sterol Biosynthesis in Pantoea stewartii
Subsystem of Pantoea.stewartii_4_model (LanCong07/maize), a genome-scale metabolic model of Pantoea stewartii. It holds 4 reactions.
The model file names no subsystems; reactions are grouped by the subsystem or pathway that their identifiers have in BiGG, VMH, KEGG or MetaCyc, so a group may be only a fragment of its pathway.

reaction | equation | compartment | EC | gene rule | PMID
Hydroxymethylglutaryl CoA reductase | CoA + R Mevalonate + 2 NADP+ <-> 2 H+ + Hydroxymethylglutaryl CoA + 2 NADPH | cytosol | 1.1.1.34 | - | -
Mevalonate kinase  gtp | GTP + R Mevalonate -> R 5 Phosphomevalonate + GDP + H+ | cytosol | 2.7.1.36 | - | -
Phosphomevalonate kinase | R 5 Phosphomevalonate + ATP -> R 5 Diphosphomevalonate + ADP | cytosol | 2.7.4.2 | - | -
Diphosphomevalonate decarboxylase | R 5 Diphosphomevalonate + ATP -> ADP + CO2 + Isopentenyl diphosphate + Phosphate | cytosol | 4.1.1.33 | - | -